Pentose phosphate pathway in Acidilobus saccharovorans 345-15
Subsystem of KBase model GCF_000144915.1, a genome-scale metabolic model of Acidilobus saccharovorans 345-15. It holds 10 reactions and 5 genes.
The model file names no subsystems; reactions are grouped by the subsystem or pathway that their identifiers have in BiGG, VMH, KEGG or MetaCyc, so a group may be only a fragment of its pathway.

1. D-gluconate hydro-lyase (2-dehydro-3-deoxy-D-gluconate-forming), EC 4.2.1.140, 4.2.1.39
   GLCN -> H2O + 2-keto-3-deoxygluconate  (cytosol)
   Genes: ASAC_RS04670
   KEGG R01538

2. ATP:D-ribose 5-phosphotransferase, EC 2.7.1.15
   ATP + D-Ribose <-> ADP + H+ + ribose-5-phosphate  (cytosol)
   Genes: ASAC_RS03590
   KEGG R01051

3. D-ribose-5-phosphate aldose-ketose-isomerase, EC 5.3.1.6
   ribose-5-phosphate <-> D-Ribulose5-phosphate  (cytosol)
   Genes: rpiA
   KEGG R01056

4. ATP:D-ribose-5-phosphate diphosphotransferase, EC 2.7.6.1
   ATP + ribose-5-phosphate <-> AMP + H+ + PRPP  (cytosol)
   Genes: prs
   KEGG R01049

5. 2-deoxy-D-ribose-5-phosphate acetaldehyde-lyase (D-glyceraldehyde-3-phosphate-forming), EC 4.1.2.4
   deoxyribose-5-phosphate <-> Acetaldehyde + Glyceraldehyde3-phosphate  (cytosol)
   Genes: deoC
   KEGG R01066

6. Sedoheptulose-7-phosphate:D-glyceraldehyde-3-phosphate glycolaldehyde transferase, EC 2.2.1.1
   Glyceraldehyde3-phosphate + Sedoheptulose7-phosphate -> ribose-5-phosphate + D-Xylulose5-phosphate  (cytosol)
   KEGG R01641

7. D-Ribulose-5-phosphate 3-epimerase, EC 5.1.3.1
   D-Xylulose5-phosphate -> D-Ribulose5-phosphate  (cytosol)
   KEGG R01529

8. Deoxyribokinase, EC 2.7.1.15
   ADP + H+ + deoxyribose-5-phosphate <-> ATP + Thyminose  (cytosol)
   Genes: ASAC_RS03590
   KEGG R02750

9. D-arabino-hex-3-ulose-6-phosphate formaldehyde-lyase (D-ribulose-5-phosphate-forming), EC 4.1.2.43
   D-arabino-6-Phospho-hex-3-ulose -> Formaldehyde + D-Ribulose5-phosphate  (cytosol)
   KEGG R05338

10. sedoheptulose-7-phosphate:D-glyceraldehyde-3-phosphate glyceronetransferase, EC 2.2.1.2
   D-fructose-6-phosphate + D-Erythrose4-phosphate -> Glyceraldehyde3-phosphate + Sedoheptulose7-phosphate  (cytosol)
   KEGG R08575

Genes: ASAC_RS04670, rpiA, ASAC_RS03590, deoC, prs